1,6-anhydro-N-acetylmuramate degradation in Thermotomaculum hydrothermale

Class: Amino-sugar metabolism. Proteins placed by automatic annotation (unreviewed entries).

Member: anhydro-N-acetylmuramic acid kinase (EC 2.7.1.170). Genes: anmK (TTHT_0651, A0A7R6PNA4)
  1,6-anhydro-N-acetyl-beta-muramate + ATP + H2O = N-acetyl-D-muramate 6-phosphate + ADP + H(+) [RHEA:24952]
